# Peroxisome - Muribaculum intestinale
KEGG pathway pary04146
Organism: Muribaculum intestinale (Prokaryotes > Bacteria > Bacteroidota > Muribaculum)
Projected from a reference pathway through KEGG orthologs, so not all of it need apply to this organism.
Class: Cellular Processes > Transport and catabolism

Peroxisomes are essential organelles that play a key role in redox signalling and lipid homeostasis. They contribute to many crucial metabolic processes such as fatty acid oxidation, biosynthesis of ether lipids and free radical detoxification. The biogenesis of peroxisomes starts with the early peroxins PEX3, PEX16 and PEX19 and proceeds via several steps. The import of membrane proteins into peroxisomes needs PEX19 for recognition, targeting and insertion via docking at PEX3. Matrix proteins in the cytosol are recognized by peroxisomal targeting signals (PTS) and transported to the docking complex at the peroxisomal membrane. Peroxisomes' deficiencies lead to severe and often fatal inherited peroxisomal disorders (PD). PDs are usually classified in two groups. The first group is disorders of peroxisome biogenesis which include Zellweger syndrome, and the second group is single peroxisomal enzyme deficiencies.

## Genes
A4V02_00125: long-chain fatty acid--CoA ligase [K01897; EC 6.2.1.3]
A4V02_07085: long-chain fatty acid--CoA ligase [K01897; EC 6.2.1.3]
A4V02_08535: long-chain fatty acid--CoA ligase [K01897; EC 6.2.1.3]
A4V02_08860: NUDIX hydrolase [K03426; EC 3.6.1.22]
A4V02_05130: superoxide dismutase [K04564; EC 1.15.1.1]
